EMBL GEMs Halomonas aestuarii Hb3: 4 hydroxyphenylacetate catabolism
Organism: Halomonas aestuarii Hb3
8 reactions and 5 genes.
The model file names no subsystems; reactions are grouped by the subsystem or pathway that their identifiers have in BiGG, VMH, KEGG or MetaCyc, so a group may be only a fragment of its pathway.

1. 4 hydroxyphenylacetate 3 monooxygenase FADH2 (4HOXPACMOF), EC 1.14.14.9
   Flavin adenine dinucleotide reduced + O2 + 4-Hydroxyphenylacetate => Flavin adenine dinucleotide oxidized + H2O + 3-4-Dihydroxyphenylacetate  (cytosol)
   Genes: WP_071943546.1

2. 3 4 dihydroxyphenylacetate 2 3 dioxygenase (DHPDO), EC 1.13.11.15
   O2 + 3-4-Dihydroxyphenylacetate => H+ + 2-Hydroxy-5-carboxymethylmuconate-Semialdehyde  (cytosol)
   Genes: WP_071942860.1

3. 4 carboxy 2 hydroxymuconate 6 semialdehyde dehydrogenase (CMCMSAD), EC 1.2.1.60
   H2O + Nicotinamide adenine dinucleotide + 2-Hydroxy-5-carboxymethylmuconate-Semialdehyde => 2 H+ + Nicotinamide adenine dinucleotide - reduced + 5-Carboxymethyl-2-hydroxymuconate  (cytosol)
   Genes: WP_086830717.1

4. 5 carboxymethyl 2 hydroxymuconate delta isomerase (CMHMI), EC 5.3.3.10
   5-Carboxymethyl-2-hydroxymuconate => 5-Carboxy-2-oxohept-3-enedioate  (cytosol)

5. 5 carboxy 2 oxohept 3 enedioate decarboxylation (OPTCCL)
   H+ + 5-Carboxy-2-oxohept-3-enedioate => CO2 + 2-Hydroxyhepta-2-4-dienedioate  (cytosol)
   Genes: WP_071942784.1

6. 2hh24dd hydratase (2HH24DDH)
   H2O + 2-Hydroxyhepta-2-4-dienedioate => 4-Hydroxy-2-ketopimelate  (cytosol)

7. 4h2kpi Lyase (4H2KPILY), EC 4.1.2.52
   4-Hydroxy-2-ketopimelate => Pyruvate + Succinic semialdehyde  (cytosol)

8. 4 hydroxyphenylacetate 3 monooxygenase nadh (HPA3MO), EC 1.14.14.9
   H+ + Nicotinamide adenine dinucleotide - reduced + O2 + 4-Hydroxyphenylacetate => H2O + Nicotinamide adenine dinucleotide + 3-4-Dihydroxyphenylacetate  (cytosol)
   Genes: WP_071943012.1 or WP_071943546.1

Genes: WP_071943546.1, WP_086830717.1, WP_071942860.1, WP_071943012.1, WP_071942784.1